A KEGG organism pathway
Organism: Chaetura pelagica (chimney swift) (Eukaryotes > Animals > Birds > other Neoaves)
Projected from a reference pathway through KEGG orthologs, so not all of it need apply to this organism.

Interactions and regulation (reference wiring, genes placed by orthology):
Key: -> activation, -| inhibition, => induced expression, =| repressed expression, --- binding, -+- dissociation, ..> indirect effect, -/- lost interaction, ... state change.
1-Acyl-sn-glycerol 3-phosphate -> LPAR1 group (LPAR1, LPAR2, LPAR4, LPAR5)
LPAR1 group -> GNA12/GNA13
GNA12/GNA13 -> ARHGEF12
ARHGEF12 -> RHOA
RHOA -> ROCK1/ROCK2; DIAPH2
RHOA -| RAC1/RAC2/RAC3
RAC1/RAC2/RAC3 -> IQGAP1/IQGAP2/104398222 [IQGAP2_3]; BAIAP2; PAK1 group (PAK1, PAK2, PAK3, PAK5, PAK6)
RAC1/RAC2/RAC3 -| the complex of ABI2 + NCKAP1 + CYFIP1/CYFIP2
PAK1 group phosphorylates ARHGEF6/ARHGEF7 and LIMK2
PAK1 group -| MYLK2 group (MYLK2, MYLK4, MYLK, MYLK3) (phosphorylation)
ARHGEF6/ARHGEF7 -> 104388866 [GIT1]; RAC1/RAC2/RAC3
ARHGEF6/ARHGEF7 -| ARHGEF12
104388866 [GIT1] -| PXN
MYLK2 group phosphorylates MYL2 group (MYL2, MYL9, MYL10, 104396941 [MYL12], 104396942 [MYL12])
LIMK2 -| CFL2 (phosphorylation)
the complex of ABI2 + NCKAP1 + CYFIP1/CYFIP2 -| WASF1
WASF1 -> ACTR2 group (ACTR2, ACTR3, ACTR3B, ARPC1A, ARPC1B, ARPC2, ARPC3, ARPC5)
BAIAP2 -> 104391441 [WASF2]
104391441 [WASF2] -> ACTR2 group
ROCK1/ROCK2 -> MYL2 group
ROCK1/ROCK2 phosphorylates SLC9A1, PIP5K1A group (PIP5K1A, PIP5K1B, PIP5K1C, PIP4K2A, PIP4K2B, PIKFYVE) and LIMK2
ROCK1/ROCK2 -| PPP1CC group (PPP1CC, PPP1CB, PPP1R12A, 104392017 [PPP1C]) (phosphorylation)
PIP5K1A group is linked to VCL and ACTN1/104395873 [ACTN1_4] via 1-Phosphatidyl-D-myo-inositol 4,5-bisphosphate/1-Phosphatidyl-1D-myo-inositol 3,4-bisphosphate
SLC9A1 -> EZR/RDX/MSN
PPP1CC group -| MYL2 group (dephosphorylation)
DIAPH2 -> PFN4/104395079 [PFN]/104386231 [PFN]
CXCL12 -> CXCR4
CXCR4 -> GNA12/GNA13
F2 -> F2R
F2R -> GNA12/GNA13
104394306 [INS] -> EGFR group (EGFR, FGFR1, FGFR2, FGFR3, FGFR4, PDGFRA, PDGFRB)
EGFR group -> SOS2/SOS1
SOS2/SOS1 -> HRAS group (HRAS, KRAS, NRAS, MRAS)
HRAS group -> BRAF/RAF1/MOS; PIK3CA group (PIK3CA, PIK3CB, PIK3CD, PIK3R1, PIK3R3, PIK3R2); ARHGEF6
BRAF/RAF1/MOS phosphorylates MAP2K1/104391569 [MAP2K2]
MAP2K1/104391569 [MAP2K2] phosphorylates MAPK1
MAPK1 -| ROCK1/ROCK2 (phosphorylation)
ARHGEF6 -> RAC1/RAC2/RAC3
EGF group (EGF, FGF1, FGF2, FGF9, FGF7, FGF18, FGF8, FGF10, FGF6, FGF22, FGF3, FGF20, FGF16, FGF23, PDGFA, PDGFB, PDGFD, PDGFC) -> EGFR group
FN1 -> ITGA1 group (ITGA1, ITGA2, ITGA4, ITGA6, ITGA8, ITGA9, ITGA11, ITGAV, ITGB1, ITGB2, ITGB3, ITGB4, ITGB5, ITGB6, ITGB8)
ITGA1 group -> SRC; the complex of CRK/CRKL + BCAR1 + PTK2
SRC phosphorylates ARHGAP35
ARHGAP35 -| RHOA
the complex of CRK/CRKL + BCAR1 + PTK2 -> DOCK1
DOCK1 -> RAC1/RAC2/RAC3
Acetylcholine -> BDKRB1 group (BDKRB1, CHRM2, CHRM3, CHRM4, CHRM5, 104389085 [BDKRB2], 104394209 [BDKRB2])
BDKRB1 group -> GNG12
GNG12 -> 104395036 [FGD3]; PAK1 group
104395036 [FGD3] -> CDC42
CDC42 -> PAK1 group; IQGAP1/IQGAP2/104398222 [IQGAP2_3]; DIAPH3; WASL
DIAPH3 -> BAIAP2
BAIAP2 -> ENAH
WASL -> ACTR2 group
KNG1 -> BDKRB1 group
C5 group (C5, C6, C7, C8A, C8B, C9) -> AKT3/AKT1
AKT3/AKT1 -> 104393947 [RGCC] (phosphorylation)
104393947 [RGCC] -> RHOA
VAV2/VAV3/TIAM1 is linked to PIK3CA group via Phosphatidylinositol-3,4,5-trisphosphate
VAV2/VAV3/TIAM1 -> RAC1/RAC2/RAC3
104384772 [APC] -> SPATA13/ARHGEF4
SPATA13/ARHGEF4 -> RAC1/RAC2/RAC3
ACTB/ACTL9/ACTG1 --- ACTR2 group
ACTB/ACTL9/ACTG1 --- CFL2; PFN4/104395079 [PFN]/104386231 [PFN]; 104386626 [TMSB4]
SSH2/SSH1 dephosphorylates CFL2
MYH9/MYH10/MYH11 --- ACTB/ACTL9/ACTG1; MYL2 group
VCL is linked to PIP5K1A group via 1-Phosphatidyl-D-myo-inositol 4,5-bisphosphate/1-Phosphatidyl-1D-myo-inositol 3,4-bisphosphate
PIP5K1A group -| GSN/SCIN

Genes:
LPAR1 (104393410): lysophosphatidic acid receptor 1 [K04289]
LPAR2 (104385203): lysophosphatidic acid receptor 2 [K04291]
LPAR4 (104387795): lysophosphatidic acid receptor 4 [K04275]
LPAR5 (104389952): lysophosphatidic acid receptor 5 [K08390]
CXCL12 (104391132): stromal cell-derived factor 1 [K10031]
CXCR4 (104391156): C-X-C chemokine receptor type 4 [K04189]
F2 (104390414): prothrombin [K01313; EC 3.4.21.5]
F2R (104395810): proteinase-activated receptor 1 [K03914]
104394306: insulin [K04526]
EGF (104394485): pro-epidermal growth factor [K04357]
FGF1 (104391881): fibroblast growth factor 1 isoform X1 [K18496]
FGF2 (104398817): fibroblast growth factor 2 [K18497]
FGF9 (104389329): fibroblast growth factor 9 [K04358]
FGF7 (104385933): fibroblast growth factor 7 [K04358]
FGF18 (104395734): fibroblast growth factor 18 [K04358]
FGF8 (104390871): fibroblast growth factor 8 [K04358]
FGF10 (104391813): fibroblast growth factor 10 [K04358]
FGF6 (104397226): fibroblast growth factor 6 [K04358]
FGF22 (104392443): fibroblast growth factor 22 [K04358]
FGF3 (104397482): LOW QUALITY PROTEIN: fibroblast growth factor 3 [K04358]
FGF20 (104393056): fibroblast growth factor 20 [K04358]
FGF16 (104388382): fibroblast growth factor 16 [K04358]
FGF23 (104397230): fibroblast growth factor 23 [K22428]
PDGFA (104393744): platelet-derived growth factor subunit A isoform X1 [K04359]
PDGFB (104396508): platelet-derived growth factor subunit B [K17386]
PDGFD (104390276): platelet-derived growth factor D [K05450]
PDGFC (104387270): platelet-derived growth factor C [K05450]
EGFR (104393487): LOW QUALITY PROTEIN: epidermal growth factor receptor [K04361; EC 2.7.10.1]
FGFR1 (104384843): fibroblast growth factor receptor 1 [K04362; EC 2.7.10.1]
FGFR2 (104394388): LOW QUALITY PROTEIN: fibroblast growth factor receptor 2 [K05093; EC 2.7.10.1]
FGFR3 (104391064): fibroblast growth factor receptor 3 [K05094; EC 2.7.10.1]
FGFR4 (104392670): fibroblast growth factor receptor 4 [K05095; EC 2.7.10.1]
PDGFRA (104393038): platelet-derived growth factor receptor alpha [K04363; EC 2.7.10.1]
PDGFRB (104392712): platelet-derived growth factor receptor beta [K05089; EC 2.7.10.1]
FN1 (104388156): fibronectin [K05717]
ITGA1 (104398501): integrin alpha-1 [K06480]
ITGA2 (104398500): integrin alpha-2 [K06481]
ITGA4 (104387553): integrin alpha-4 [K06483]
ITGA6 (104387390): integrin alpha-6 [K06485]
ITGA8 (104394072): integrin alpha-8 [K06584]
ITGA9 (104389994): integrin alpha-9 [K06585]
ITGA11 (104386524): integrin alpha-11 [K06587]
ITGAV (104386619): LOW QUALITY PROTEIN: integrin alpha-V [K06487]
ITGB1 (104397060): integrin beta-1 [K05719]
ITGB2 (104391752): integrin beta-2 [K06464]
ITGB3 (104390236): integrin beta-3 [K06493]
ITGB4 (104393245): integrin beta-4 [K06525]
ITGB5 (104387304): integrin beta-5 [K06588]
ITGB6 (104387350): integrin beta-6 [K06589]
ITGB8 (104386360): integrin beta-8 [K06591]
KNG1 (104390868): LOW QUALITY PROTEIN: kininogen-1 [K03898]
BDKRB1 (104389084): B1 bradykinin receptor [K03915]
104389085: B2 bradykinin receptor-like [K03916]
104394209: B2 bradykinin receptor-like [K03916]
CHRM2 (104398151): muscarinic acetylcholine receptor M2 [K04130]
CHRM3 (104388685): muscarinic acetylcholine receptor M3 isoform X1 [K04131]
CHRM4 (104390419): muscarinic acetylcholine receptor M4 [K04132]
CHRM5 (104397691): muscarinic acetylcholine receptor M5 [K04133]
C5 (104389883): complement C5 [K03994]
C6 (104398613): complement component C6 [K03995]
C7 (104398587): complement component C7 [K03996]
C8A (104385157): complement component C8 alpha chain [K03997]
C8B (104385190): complement component C8 beta chain [K03998]
C9 (104398616): complement component C9 [K04000]
GNA12 (104385246): guanine nucleotide-binding protein subunit alpha-12 [K04346]
GNA13 (104393316): guanine nucleotide-binding protein subunit alpha-13 [K04639]
GNG12 (104386038): guanine nucleotide-binding protein G(I)/G(S)/G(O) subunit gamma-12 [K04347]
104395036: FYVE, RhoGEF and PH domain-containing protein 3-like [K05722]
PTK2 (104387818): focal adhesion kinase 1 isoform X1 [K05725; EC 2.7.10.2]
BCAR1 (104386318): breast cancer anti-estrogen resistance protein 1 [K05726]
CRK (104384916): adapter molecule crk [K04438]
CRKL (104395117): crk-like protein [K04438]
DOCK1 (104392476): dedicator of cytokinesis protein 1 [K13708]
SRC (104389754): LOW QUALITY PROTEIN: proto-oncogene tyrosine-protein kinase Src [K05704; EC 2.7.10.2]
SOS2 (104394717): son of sevenless homolog 2 [K03099]
SOS1 (104398553): son of sevenless homolog 1 [K03099]
HRAS (104387643): GTPase HRas [K02833]
KRAS (104386764): GTPase KRas isoform X1 [K07827]
NRAS (104392909): GTPase NRas [K07828]
MRAS (104387317): ras-related protein M-Ras [K07831]
ARHGEF6 (104388301): rho guanine nucleotide exchange factor 6 isoform X1 [K05729]
PIK3CA (104390114): phosphatidylinositol 4,5-bisphosphate 3-kinase catalytic subunit alpha isoform [K00922; EC 2.7.1.153]
PIK3CB (104395385): phosphatidylinositol 4,5-bisphosphate 3-kinase catalytic subunit beta isoform [K00922; EC 2.7.1.153]
PIK3CD (104395456): phosphatidylinositol 4,5-bisphosphate 3-kinase catalytic subunit delta isoform [K00922; EC 2.7.1.153]
PIK3R1 (104395652): phosphatidylinositol 3-kinase regulatory subunit alpha isoform X1 [K02649]
PIK3R3 (104396688): phosphatidylinositol 3-kinase regulatory subunit gamma [K02649]
PIK3R2 (104388868): phosphatidylinositol 3-kinase regulatory subunit beta [K02649]
VAV2 (104389904): guanine nucleotide exchange factor VAV2 [K05730]
VAV3 (104396884): guanine nucleotide exchange factor VAV3 [K05730]
TIAM1 (104392425): T-lymphoma invasion and metastasis-inducing protein 1 [K05731]
BRAF (104396045): serine/threonine-protein kinase B-raf isoform X1 [K04365; EC 2.7.11.1]
RAF1 (104398706): RAF proto-oncogene serine/threonine-protein kinase isoform X1 [K04366; EC 2.7.11.1]
MOS (104395709): proto-oncogene serine/threonine-protein kinase mos [K04367; EC 2.7.11.1]
MAP2K1 (104386653): dual specificity mitogen-activated protein kinase kinase 1 [K04368; EC 2.7.12.2]
104391569: dual specificity mitogen-activated protein kinase kinase 2-like [K04369; EC 2.7.12.2]
MAPK1 (104388745): mitogen-activated protein kinase 1 [K04371; EC 2.7.11.24]
AKT3 (104394936): RAC-gamma serine/threonine-protein kinase [K04456; EC 2.7.11.1]
AKT1 (104387153): RAC-alpha serine/threonine-protein kinase isoform X1 [K04456; EC 2.7.11.1]
104393947: regulator of cell cycle RGCC-like [K26108]
ARHGEF12 (104386074): rho guanine nucleotide exchange factor 12 [K07532]
ARHGAP35 (104394979): rho GTPase-activating protein 35 [K05732]
RHOA (104384869): transforming protein RhoA [K04513]
RAC1 (104393800): ras-related C3 botulinum toxin substrate 1 [K04392]
RAC2 (104395979): ras-related C3 botulinum toxin substrate 2 [K07860]
RAC3 (104398523): ras-related C3 botulinum toxin substrate 3 [K07861]
CDC42 (104390636): cell division control protein 42 homolog isoform X1 [K04393]
PAK1 (104391727): serine/threonine-protein kinase PAK 1 [K04409; EC 2.7.11.1]
PAK2 (104387912): serine/threonine-protein kinase PAK 2 isoform X1 [K04410; EC 2.7.11.1]
PAK3 (104388293): serine/threonine-protein kinase PAK 3 isoform X1 [K05733; EC 2.7.11.1]
PAK5 (104397200): serine/threonine-protein kinase PAK 7 [K05736; EC 2.7.11.1]
PAK6 (104385133): serine/threonine-protein kinase PAK 6 isoform X1 [K05735; EC 2.7.11.1]
ARHGEF7 (104388976): rho guanine nucleotide exchange factor 7 [K13710]
104388866: ARF GTPase-activating protein GIT1-like [K05737]
ROCK1 (104396934): rho-associated protein kinase 1 [K04514; EC 2.7.11.39]
ROCK2 (104395815): rho-associated protein kinase 2 [K17388; EC 2.7.11.39]
MYLK2 (104385529): myosin light chain kinase 2, skeletal/cardiac muscle [K00907; EC 2.7.11.18]
MYLK4 (104391638): myosin light chain kinase family member 4 [K00907; EC 2.7.11.18]
MYLK (104387305): myosin light chain kinase, smooth muscle isoform X1 [K00907; EC 2.7.11.18]
MYLK3 (104388580): myosin light chain kinase 3 [K00907; EC 2.7.11.18]
PPP1CC (104389431): LOW QUALITY PROTEIN: serine/threonine-protein phosphatase PP1-gamma catalytic subunit [K06269; EC 3.1.3.16]
PPP1CB (104395247): serine/threonine-protein phosphatase PP1-beta catalytic subunit [K06269; EC 3.1.3.16]
104392017: serine/threonine-protein phosphatase PP1-alpha catalytic subunit [K06269; EC 3.1.3.16]
PPP1R12A (104397964): protein phosphatase 1 regulatory subunit 12A isoform X1 [K06270]
MYL2 (104389432): myosin regulatory light chain 2, ventricular/cardiac muscle isoform [K10351]
MYL9 (104390665): myosin regulatory light polypeptide 9 isoform X1 [K12755]
MYL10 (104396213): myosin regulatory light chain 10 [K12756]
104396941: myosin regulatory light chain 2, smooth muscle minor isoform-like isoform X1 [K12757]
104396942: myosin regulatory light chain 2, smooth muscle minor isoform isoform X1 [K12757]
MYH9 (104395990): myosin-9 isoform X1 [K10352]
MYH10 (104398183): myosin-10 isoform X1 [K10352]
MYH11 (104393708): myosin-11 isoform X1 [K10352]
DIAPH2 (104388399): protein diaphanous homolog 2 [K05741]
SLC9A1 (104394130): sodium/hydrogen exchanger 1 [K05742]
PIP5K1A (104393319): phosphatidylinositol 4-phosphate 5-kinase type-1 alpha [K00889; EC 2.7.1.68]
PIP5K1B (104398384): phosphatidylinositol 4-phosphate 5-kinase type-1 beta [K00889; EC 2.7.1.68]
PIP5K1C (104393896): phosphatidylinositol 4-phosphate 5-kinase type-1 gamma [K00889; EC 2.7.1.68]
PIP4K2A (104397041): phosphatidylinositol 5-phosphate 4-kinase type-2 alpha [K00920; EC 2.7.1.149]
PIP4K2B (104388433): phosphatidylinositol 5-phosphate 4-kinase type-2 beta [K00920; EC 2.7.1.149]
PIKFYVE (104387427): LOW QUALITY PROTEIN: 1-phosphatidylinositol 3-phosphate 5-kinase [K00921; EC 2.7.1.150]
LIMK2 (104395142): LIM domain kinase 2 [K05744; EC 2.7.11.1]
DIAPH3 (104391560): protein diaphanous homolog 3 [K05745]
BAIAP2 (104398508): brain-specific angiogenesis inhibitor 1-associated protein 2 [K05627]
ENAH (104386205): protein enabled homolog isoform X1 [K05746]
WASL (104394681): neural Wiskott-Aldrich syndrome protein [K23612]
104391441: LOW QUALITY PROTEIN: wiskott-Aldrich syndrome protein family member 2-like [K05748]
CYFIP1 (104386256): cytoplasmic FMR1-interacting protein 1 isoform X1 [K05749]
CYFIP2 (104392584): cytoplasmic FMR1-interacting protein 2 isoform X1 [K05749]
NCKAP1 (104397432): nck-associated protein 1 [K05750]
ABI2 (104387429): abl interactor 2 [K05751]
WASF1 (104394721): wiskott-Aldrich syndrome protein family member 1 [K05753]
ACTR2 (104385066): actin-related protein 2 [K17260]
ACTR3 (104391165): actin-related protein 3 [K18584]
ACTR3B (104396204): actin-related protein 3B [K18584]
ARPC1A (104385259): actin-related protein 2/3 complex subunit 1A [K05757]
ARPC1B (104385260): actin-related protein 2/3 complex subunit 1B [K05757]
ARPC2 (104387474): LOW QUALITY PROTEIN: actin-related protein 2/3 complex subunit 2 [K05758]
ARPC3 (104389411): actin-related protein 2/3 complex subunit 3 [K05756]
ARPC5 (104386140): actin-related protein 2/3 complex subunit 5 [K05754]
ACTB (104385255): actin, cytoplasmic 1 isoform X1 [K05692]
ACTL9 (104391979): actin-like protein 9 isoform X1 [K05692]
ACTG1 (104393236): actin, cytoplasmic 2 [K05692]
104395079: profilin-2-like [K05759]
104386231: profilin-3-like [K05759]
PFN4 (104392941): profilin-4 [K05759]
PXN (104395153): paxillin [K05760]
EZR (104389549): ezrin [K08007]
RDX (104390289): radixin [K05762]
MSN (104387806): moesin isoform X1 [K05763]
104386626: thymosin beta-12-like [K05764]
CFL2 (104385408): cofilin-2 [K05765]
SSH2 (104384833): protein phosphatase Slingshot homolog 2 [K05766; EC 3.1.3.16, 3.1.3.48]
SSH1 (104388011): LOW QUALITY PROTEIN: protein phosphatase Slingshot homolog 1 [K05766; EC 3.1.3.16, 3.1.3.48]
VCL (104391498): vinculin [K05700]
IQGAP1 (104385784): ras GTPase-activating-like protein IQGAP1 [K16848]
IQGAP2 (104395800): ras GTPase-activating-like protein IQGAP2 isoform X1 [K05767]
104398222: ras GTPase-activating-like protein IQGAP3 [K05767]
GSN (104389795): gelsolin [K05768]
SCIN (104386379): adseverin [K05768]
104395873: LOW QUALITY PROTEIN: alpha-actinin-4-like [K05699]
ACTN1 (104397677): alpha-actinin-1 isoform X1 [K05699]
104384772: adenomatous polyposis coli protein-like [K02085]
SPATA13 (104392491): spermatogenesis-associated protein 13 isoform X1 [K05769]
ARHGEF4 (104387935): rho guanine nucleotide exchange factor 4 [K05769]

Compounds on the reference map, across all species:
1-Acyl-sn-glycerol 3-phosphate; Acetylcholine; 1-Phosphatidyl-D-myo-inositol 4,5-bisphosphate; Phosphatidylinositol-3,4,5-trisphosphate; 1-Phosphatidyl-1D-myo-inositol 3,4-bisphosphate

The pathway described above: Regulation of actin cytoskeleton - Chaetura pelagica (chimney swift)
KEGG pathway cpea04810
Class: Cellular Processes > Cell motility

Related pathways:
MAPK signaling pathway; Focal adhesion; Adherens junction
